One subsystem of AGORA2 Clostridium boliviensis ERR171272, a genome-scale metabolic model of Clostridium boliviensis ERR171272, version 2.01: 8 reactions and 15 genes.

reaction | equation | compartment | EC | gene rule | PMID
Alanine Racemase | L-alanine ⇌ D-alanine | cytosol | 5.1.1.1 | ERR171272.contigs.RAST.CDS.412 | -
D-alanine--D-alanine ligase (EC 6.3.2.4) | 2 D-alanine + ATP → ADP + D-Alanyl-D-alanine + H+ + phosphate | cytosol | 6.3.2.4 | - | -
Argininosuccinate Synthase | L-aspartate + ATP + L-citrulline → AMP + N(omega)-(L-Arginino)succinate + H+ + Diphosphate | cytosol | 6.3.4.5 | ERR171272.contigs.RAST.CDS.1957 | -
Argininosuccinate Lyase | N(omega)-(L-Arginino)succinate ⇌ L-arginine + Fumarate | cytosol | 4.3.2.1 | ERR171272.contigs.RAST.CDS.1071 | -
Asparagine Synthase (Glutamine-Hydrolysing) | L-aspartate + ATP + L-glutamine + H2O → AMP + L-asparagine + L-glutamate + H+ + Diphosphate | cytosol | 6.3.5.4 | ERR171272.contigs.RAST.CDS.4039 | -
Aspartate Transaminase | 2-Oxoglutarate + L-aspartate ⇌ L-glutamate + Oxaloacetate | cytosol | 2.6.1.1 | ERR171272.contigs.RAST.CDS.1123 or ERR171272.contigs.RAST.CDS.4106 or ERR171272.contigs.RAST.CDS.3622 or ERR171272.contigs.RAST.CDS.3145 or ERR171272.contigs.RAST.CDS.4640 or ERR171272.contigs.RAST.CDS.2372 or ERR171272.contigs.RAST.CDS.4147 or ERR171272.contigs.RAST.CDS.4633 or ERR171272.contigs.RAST.CDS.4643 | -
asparagine synthetase | L-aspartate + ATP + Ammonium → AMP + L-asparagine + H+ + Diphosphate | cytosol | 6.3.1.1 | ERR171272.contigs.RAST.CDS.3611 | -
L-aspartase | L-aspartate → Fumarate + Ammonium | cytosol | 4.3.1.1 | ERR171272.contigs.RAST.CDS.1327 | -

Subsystem: Alanine and aspartate metabolism